Organism: Xenopus tropicalis

Receptors in cell-cell communication lists:
1. lrp1: listed by ConnectomeDB2025; inferred from the human pair; PMID 36028175

Ligand: adamts1